One subsystem of EMBL GEMs Anaerocolumna aminovalerica DSM 1283, a genome-scale metabolic model of Anaerocolumna aminovalerica DSM 1283: 3 reactions and 5 genes.
The model file names no subsystems; reactions are grouped by the subsystem or pathway that their identifiers have in BiGG, VMH, KEGG or MetaCyc, so a group may be only a fragment of its pathway.

- D-Glyceraldehyde + H+ + NADPH -> Glycerol + NADP+ in the cytosol. Alcohol dehydrogenase  glycerol  NADP (EC 1.1.1.72), encoded by WP_091689242.1.
- ATP + Dihydroxyacetone -> ADP + Dihydroxyacetone phosphate + H+ in the cytosol. Dihydroxyacetone kinase (EC 2.7.1.29), encoded by WP_091684121.1 or WP_091687456.1.
- D-Glyceraldehyde + H2O + NAD+ -> (R)-Glycerate + 2 H+ + NADH in the cytosol. D-Glyceraldehyde dehydrogenase (EC 1.2.1.3), encoded by WP_091686633.1 or WP_091687899.1.

Genes: WP_091689242.1, WP_091684121.1, WP_091687456.1, WP_091686633.1, WP_091687899.1

Subsystem: Glycerolipid metabolism